Organism: Tarenaya hassleriana
Source: PlantRegMap
Method: promoter motif matches that lie in conserved elements or pass the FunTFBS conservation filter

Targets with a functional binding site (FunTFBS) (46):
LOC104799605, LOC104800657, LOC104800859, LOC104802546, LOC104802887, LOC104803324, LOC104804662, LOC104805930, LOC104806303, LOC104806561, LOC104807131, LOC104807549, LOC104808574, LOC104808621, LOC104809725, LOC104811444, LOC104811588, LOC104811794, LOC104812158, LOC104812282, LOC104813007, LOC104813009, LOC104813847, LOC104813970, LOC104816655,
LOC104817630, LOC104817854, LOC104817980, LOC104819039, LOC104819254, LOC104819350, LOC104820507, LOC104821381, LOC104821630, LOC104821849, LOC104823962, LOC104824279, LOC104824355, LOC104824587, LOC104825134, LOC104825507, LOC104825838, LOC104825841, LOC104826330, LOC104826413, LOC104826656

Targets with a motif in a conserved element (102):
LOC104798515, LOC104798794, LOC104799438, LOC104799697, LOC104799971, LOC104800092, LOC104800138, LOC104800206, LOC104801142, LOC104801177, LOC104801372, LOC104801756, LOC104802364, LOC104802435, LOC104802485, LOC104802706, LOC104802977, LOC104803622, LOC104803935, LOC104803987, LOC104804690, LOC104805080, LOC104805432, LOC104805445, LOC104805557,
LOC104805601, LOC104805624, LOC104805937, LOC104806156, LOC104806261, LOC104806473, LOC104806542, LOC104806565, LOC104806872, LOC104808066, LOC104808215, LOC104808499, LOC104808790, LOC104809004, LOC104809977, LOC104809983, LOC104810622, LOC104810740, LOC104810820, LOC104811230, LOC104811777, LOC104812126, LOC104812762, LOC104813168, LOC104813386,
LOC104813420, LOC104813421, LOC104814339, LOC104814341, LOC104814972, LOC104815735, LOC104816156, LOC104816177, LOC104816275, LOC104816684, LOC104817174, LOC104817194, LOC104817404, LOC104817460, LOC104817524, LOC104817671, LOC104818696, LOC104819014, LOC104819168, LOC104819372, LOC104820488, LOC104820610, LOC104822037, LOC104822404, LOC104822705,
LOC104822830, LOC104822886, LOC104822897, LOC104822900, LOC104823259, LOC104823358, LOC104823611, LOC104824248, LOC104824323, LOC104824329, LOC104824847, LOC104825154, LOC104825206, LOC104825633, LOC104825700, LOC104825761, LOC104826039, LOC104826523, LOC104826983, LOC104827059, LOC104827060, LOC104827183, TRNAI-UAU, TRNAP-AGG, TRNAP-UGG,
TRNAS-GCU, TRNAV-CAC

Regulon: LOC104816091 targets
Product: probable WRKY transcription factor 47
